Reactions with no subsystem in Saccharomyces eubayanus (part 5 of 11)
Subsystem of Saccharomyces_eubayanus (Yeast-Species-GEMs, models), a genome-scale metabolic model of Saccharomyces eubayanus. It holds 1861 reactions and 398 genes.

720. Endoplasmic reticulum mannosyl-oligosaccharide 1,2-alpha-mannosidase (EC 3.2.1.113) (ER alpha-1,2-mannosidase) (Man(9)-alpha-mannosidase), EC 3.2.1.-
   4 H2O + G00011 ⇌ G00012 + 4 D-mannose  (endoplasmic reticulum)
   Genes: A0A0L8RH04_SACEU or A0A0L8REA8_SACEU
   Note: NOTES: added after new annotation (PR #142)

721. alpha 1,2-mannosyloligosaccharide alpha-D-mannohydrolase, EC 3.2.1.113, 3.2.1.-
   H2O + G00011 ⇌ G10694 + D-mannose  (endoplasmic reticulum)
   Genes: A0A0L8RH04_SACEU or A0A0L8REA8_SACEU
   Note: NOTES: added after new annotation (PR #142)

722. Initiation-specific alpha-1,6-mannosyltransferase (EC 2.4.1.232) (Outer chain elongation protein 1)
   GDP-alpha-D-mannose + G10694 ⇌ H+ + GDP + G01813  (endoplasmic reticulum)
   Genes: A0A0L8RJ50_SACEU
   Note: NOTES: added after new annotation (PR #142)

723. dTTP uniport
   dTTP [extracellular] ⇌ dTTP [cytoplasm]

724. dUDP diffusion
   dUDP [cytoplasm] ⇌ dUDP [nucleus]

725. ethanol transport
   ethanol [cytoplasm] ⇌ ethanol [extracellular]

726. ethanol transport, mitochondrial
   ethanol [cytoplasm] ⇌ ethanol [mitochondrion]

727. farnesyl diphosphate transport
   farnesyl diphosphate [cytoplasm] ⇌ farnesyl diphosphate [mitochondrion]

728. myristate (n-C14:0) transport
   myristate [extracellular] ⇌ myristate [cytoplasm]

729. fatty acid transport
   myristate [cytoplasm] ⇌ myristate [peroxisome]
   Genes: A0A0L8RFD6_SACEU and A0A0L8RAG0_SACEU

730. myristate transport, cytoplasm-ER membrane
   myristate [cytoplasm] ⇌ myristate [endoplasmic reticulum membrane]

731. myristate transport, ER membrane-lipid particle
   myristate [endoplasmic reticulum membrane] ⇌ myristate [lipid particle]

732. FMN adenylyltransferase
   ATP + FMN + H+ → diphosphate + FAD  (mitochondrion)
   Genes: A0A0L8RME0_SACEU

733. formate transport
   formate [mitochondrion] → formate [cytoplasm]

734. fructose-1-phosphate kinase
   ATP + D-fructose 1-phosphate → ADP + D-fructose 1,6-bisphosphate + H+  (cytoplasm)

735. GDP transport
   GDP [Golgi] ⇌ GDP [cytoplasm]

736. GDP transport
   GDP [cytoplasm] ⇌ GDP [nucleus]

737. glycerol-3-phosphate shuttle
   glycerol 3-phosphate [cytoplasm] ⇌ glycerol 3-phosphate [mitochondrion]

738. glycerol 3-phosphate transport, mitochondrion-mitochondrial membrane
   glycerol 3-phosphate [mitochondrion] ⇌ glycerol 3-phosphate [mitochondrial membrane]

739. guanosine transport
   guanosine [extracellular] → guanosine [cytoplasm]

740. H+ diffusion
   H+ [extracellular] → H+ [cytoplasm]

741. H+ diffusion
   H+ [cytoplasm] ⇌ H+ [endoplasmic reticulum]

742. H+ diffusion
   H+ [cytoplasm] ⇌ H+ [Golgi]

743. H+ diffusion
   H+ [cytoplasm] ⇌ H+ [lipid particle]

744. H+ diffusion
   H+ [cytoplasm] ⇌ H+ [nucleus]

745. H+ diffusion
   H+ [cytoplasm] ⇌ H+ [peroxisome]

746. H+ diffusion
   H+ [cytoplasm] ⇌ H+ [vacuole]

747. hexadecanoate (n-C16:0) transport
   palmitate [extracellular] ⇌ palmitate [cytoplasm]

748. palmitate [cytoplasm] SLIME rxn
   palmitate → 0.255421 fatty acid backbone + 0.256429 C16:0 chain  (cytoplasm)
   Note: NOTES: pseudo-reaction part of the SLIMEr formalism (PR #112); units in mg/gDWh

749. fatty acid transport
   palmitate [cytoplasm] ⇌ palmitate [peroxisome]
   Genes: A0A0L8RFD6_SACEU and A0A0L8RAG0_SACEU

750. palmitate transport, cytoplasm-ER membrane
   palmitate [cytoplasm] ⇌ palmitate [endoplasmic reticulum membrane]

751. hexadecanoate (n-C16:0) transport, cytoplasm-lipid particle
   palmitate [cytoplasm] ⇌ palmitate [lipid particle]

752. palmitate transport, cell envelope-cytoplasm
   palmitate [cell envelope] ⇌ palmitate [cytoplasm]

753. palmitate transport, mitochondrial membrane-cytoplasm
   palmitate [mitochondrial membrane] ⇌ palmitate [cytoplasm]

754. hexadecenoate (n-C16:1) transport
   palmitoleate [extracellular] ⇌ palmitoleate [cytoplasm]

755. palmitoleate [cytoplasm] SLIME rxn
   palmitoleate → 0.253405 fatty acid backbone + 0.254413 C16:1 chain  (cytoplasm)
   Note: NOTES: pseudo-reaction part of the SLIMEr formalism (PR #112); units in mg/gDWh

756. fatty acid transport
   palmitoleate [cytoplasm] ⇌ palmitoleate [peroxisome]

757. palmitoleate transport, cytoplasm-ER membrane
   palmitoleate [cytoplasm] ⇌ palmitoleate [endoplasmic reticulum membrane]

758. hexadecenoate (n-C16:1) transport, cytoplasm-lipid particle
   palmitoleate [cytoplasm] ⇌ palmitoleate [lipid particle]

759. palmitoleate transport, cell envelope-cytoplasm
   palmitoleate [cell envelope] ⇌ palmitoleate [cytoplasm]

760. hydrogen peroxide transport
   hydrogen peroxide [cytoplasm] ⇌ hydrogen peroxide [nucleus]

761. hydroxymethylglutaryl-CoA transport
   3-hydroxy-3-methylglutaryl-CoA [cytoplasm] ⇌ 3-hydroxy-3-methylglutaryl-CoA [mitochondrion]

762. hypoxanthine transport
   hypoxanthine [extracellular] ⇌ hypoxanthine [cytoplasm]

763. indole-3-acetaldehyde transport
   indol-3-ylacetaldehyde [cytoplasm] ⇌ indol-3-ylacetaldehyde [mitochondrion]

764. indole-3-acetaldehyde transport
   indol-3-ylacetaldehyde [cytoplasm] ⇌ indol-3-ylacetaldehyde [extracellular]

765. inosine transport
   inosine [extracellular] → inosine [cytoplasm]

766. insosine kinase
   ATP + inosine → ADP + H+ + IMP  (cytoplasm)

767. isoamyl alcohol transport
   isoamylol [cytoplasm] ⇌ isoamylol [extracellular]

768. isoamyl alcohol transport
   isoamylol [cytoplasm] ⇌ isoamylol [mitochondrion]

769. isobutyl alcohol transport
   isobutanol [cytoplasm] ⇌ isobutanol [extracellular]

770. isobutyl alcohol transport
   isobutanol [cytoplasm] ⇌ isobutanol [mitochondrion]

771. L-1-pyrroline-3-hydroxy-5-carboxylate spontaneous conversion to L-4-hydroxyglutamate semialdehyde
   1-pyrroline-3-hydroxy-5-carboxylic acid + H+ + H2O → L-4-hydroxyglutamic semialdehyde  (mitochondrion)

772. L-2-amino-3-oxobutanoate decarboxylation (spontaneous)
   H+ + L-2-amino-3-oxobutanoate → aminoacetone + carbon dioxide  (cytoplasm)

773. L-arabinitol transport
   L-arabinitol [extracellular] ⇌ L-arabinitol [cytoplasm]

774. L-arabinitol:NAD+ 4-oxidoreductase (L-xylulose-forming), EC 1.1.1.12
   L-arabinitol + NAD → H+ + NADH + L-xylulose  (cytoplasm)
   Note: NOTES: added after the Biolog update (PR #149); rhea:16381;D-arabinose_C Source

775. L-arabinoase transport
   L-arabinose [extracellular] ⇌ L-arabinose [cytoplasm]
   Genes: Saccharomyces_eubayanus@Seq_1250 or A0A0L8REI9_SACEU or Saccharomyces_eubayanus@Seq_1544 or A0A0L8RKY6_SACEU or A0A0L8RJZ8_SACEU or A0A0L8RJZ8_SACEU or Saccharomyces_eubayanus@Seq_2475 or A0A0L8RIK4_SACEU or A0A0L8RPF3_SACEU or A0A0L8RDZ5_SACEU or A0A0L8RPF3_SACEU or A0A0L8RIA4_SACEU or Saccharomyces_eubayanus@Seq_3765 or Saccharomyces_eubayanus@Seq_4101

776. L-carnitine transport
   (R)-carnitine [mitochondrion] → (R)-carnitine [cytoplasm]
   Genes: A0A0L8RAX5_SACEU

777. L-erythro-4-hydroxyglutamate transport
   erythro-4-hydroxy-L-glutamic acid [cytoplasm] ⇌ erythro-4-hydroxy-L-glutamic acid [mitochondrion]

778. L-erythro-4-hydroxyglutamate transport
   erythro-4-hydroxy-L-glutamic acid [cytoplasm] ⇌ erythro-4-hydroxy-L-glutamic acid [peroxisome]

779. L-glutamate 5-semialdehyde dehydratase
   L-glutamic 5-semialdehyde ⇌ 1-pyrroline-5-carboxylate + H+ + H2O  (cytoplasm)

780. pyrroline-5-carboxylate reductase, EC 1.5.1.2
   1-pyrroline-5-carboxylate + 2 H+ + NADPH → L-proline + NADP(+)  (cytoplasm)
   Note: NOTES: added after Gapfilling;

781. L-homoserine transport
   L-homoserine [extracellular] ⇌ L-homoserine [cytoplasm]

782. L-isoleucine transport
   L-isoleucine [mitochondrion] → L-isoleucine [cytoplasm]

783. L-sorbitol transport
   L-glucitol [extracellular] ⇌ L-glucitol [cytoplasm]
   Genes: Saccharomyces_eubayanus@Seq_1250 or A0A0L8REI9_SACEU or Saccharomyces_eubayanus@Seq_1544 or A0A0L8RKY6_SACEU or A0A0L8RJZ8_SACEU or A0A0L8RJZ8_SACEU or Saccharomyces_eubayanus@Seq_2475 or A0A0L8RIK4_SACEU or A0A0L8RPF3_SACEU or A0A0L8RDZ5_SACEU or A0A0L8RPF3_SACEU or A0A0L8RIA4_SACEU or Saccharomyces_eubayanus@Seq_3765 or Saccharomyces_eubayanus@Seq_4101

784. L-sorbose transport
   L-sorbose [extracellular] ⇌ L-sorbose [cytoplasm]
   Genes: Saccharomyces_eubayanus@Seq_1250 or A0A0L8REI9_SACEU or Saccharomyces_eubayanus@Seq_1544 or A0A0L8RKY6_SACEU or A0A0L8RJZ8_SACEU or A0A0L8RJZ8_SACEU or Saccharomyces_eubayanus@Seq_2475 or A0A0L8RIK4_SACEU or A0A0L8RPF3_SACEU or A0A0L8RDZ5_SACEU or A0A0L8RPF3_SACEU or A0A0L8RIA4_SACEU or Saccharomyces_eubayanus@Seq_3765 or Saccharomyces_eubayanus@Seq_4101

785. D-Iditol:NAD+ 2-oxidoreductase, EC 1.1.1.14
   NAD + L-iditol ⇌ H+ + L-sorbose + NADH  (cytoplasm)
   Genes: A0A0L8RHV1_SACEU
   Note: NOTES: added after new annotation (PR #142)

786. mannan transport
   mannan [cytoplasm] ⇌ mannan [endoplasmic reticulum]

787. MIPC transport
   mannosylinositol phosphorylceramide A (C24) [Golgi] ⇌ mannosylinositol phosphorylceramide A (C24) [endoplasmic reticulum]

788. MIPC transport
   mannosylinositol phosphorylceramide B (C24) [Golgi] ⇌ mannosylinositol phosphorylceramide B (C24) [endoplasmic reticulum]

789. MIPC transport
   mannosylinositol phosphorylceramide B' (C24) [Golgi] ⇌ mannosylinositol phosphorylceramide B' (C24) [endoplasmic reticulum]

790. MIPC transport
   mannosylinositol phosphorylceramide C (C24) [Golgi] ⇌ mannosylinositol phosphorylceramide C (C24) [endoplasmic reticulum]

791. MIPC transport
   mannosylinositol phosphorylceramide D (C24) [Golgi] ⇌ mannosylinositol phosphorylceramide D (C24) [endoplasmic reticulum]

792. MIPC transport
   mannosylinositol phosphorylceramide A (C26) [Golgi] ⇌ mannosylinositol phosphorylceramide A (C26) [endoplasmic reticulum]

793. MIPC transport
   mannosylinositol phosphorylceramide B (C26) [Golgi] ⇌ mannosylinositol phosphorylceramide B (C26) [endoplasmic reticulum]

794. MIPC transport
   mannosylinositol phosphorylceramide B' (C26) [Golgi] ⇌ mannosylinositol phosphorylceramide B' (C26) [endoplasmic reticulum]

795. MIPC transport
   mannosylinositol phosphorylceramide C (C26) [Golgi] ⇌ mannosylinositol phosphorylceramide C (C26) [endoplasmic reticulum]

796. MIPC transport
   mannosylinositol phosphorylceramide D (C26) [Golgi] ⇌ mannosylinositol phosphorylceramide D (C26) [endoplasmic reticulum]

797. NADPH transport
   NADPH [cytoplasm] ⇌ NADPH [endoplasmic reticulum]

798. NH3 transport
   ammonium [cytoplasm] ⇌ ammonium [mitochondrion]

799. NMN transport
   NMN [extracellular] → NMN [cytoplasm]

800. NMN transport
   NMN [cytoplasm] ⇌ NMN [nucleus]

801. NMN transport
   NMN [cytoplasm] ⇌ NMN [peroxisome]

802. O2 transport
   oxygen [cytoplasm] ⇌ oxygen [endoplasmic reticulum]

803. O2 transport
   oxygen [cytoplasm] ⇌ oxygen [mitochondrion]

804. O2 transport
   oxygen [extracellular] ⇌ oxygen [cytoplasm]

805. O2 transport
   oxygen [cytoplasm] ⇌ oxygen [peroxisome]

806. octadecanoate (n-C18:0) transport
   stearate [extracellular] ⇌ stearate [cytoplasm]

807. octadecanoate (n-C18:0) transport
   stearate [cytoplasm] ⇌ stearate [peroxisome]
   Genes: A0A0L8RFD6_SACEU and A0A0L8RAG0_SACEU

808. stearate [cytoplasm] SLIME rxn
   stearate → 0.283475 fatty acid backbone + 0.284483 C18:0 chain  (cytoplasm)
   Note: NOTES: pseudo-reaction part of the SLIMEr formalism (PR #112); units in mg/gDWh

809. stearate transport, cytoplasm-ER membrane
   stearate [cytoplasm] ⇌ stearate [endoplasmic reticulum membrane]

810. octadecanoate (n-C18:0) transport, cytoplasm-lipid particle
   stearate [cytoplasm] ⇌ stearate [lipid particle]

811. stearate transport, cell envelope-cytoplasm
   stearate [cell envelope] ⇌ stearate [cytoplasm]

812. stearate transport, mitochondrial membrane-cytoplasm
   stearate [mitochondrial membrane] ⇌ stearate [cytoplasm]

813. oxidized glutathione uniport
   glutathione disulfide [extracellular] → glutathione disulfide [cytoplasm]
   Genes: A0A0L8RG39_SACEU

814. palmitoyl-CoA transport
   palmitoyl-CoA [cytoplasm] ⇌ palmitoyl-CoA [endoplasmic reticulum]

815. PAP uniport
   adenosine 3',5'-bismonophosphate [extracellular] ⇌ adenosine 3',5'-bismonophosphate [cytoplasm]

816. phenylacetaldehyde transport
   phenylacetaldehyde [cytoplasm] ⇌ phenylacetaldehyde [extracellular]

817. phenylacetaldehyde transport
   phenylacetaldehyde [cytoplasm] ⇌ phenylacetaldehyde [mitochondrion]

818. phosphate transport
   phosphate [cytoplasm] ⇌ phosphate [vacuole]
   Genes: Saccharomyces_eubayanus@Seq_3685 or A0A0L8RDA1_SACEU or A0A0L8RG43_SACEU

819. protoporphyrinogen IX transport
   protoporphyrinogen [cytoplasm] ⇌ protoporphyrinogen [mitochondrion]

820. PRPP transport
   PRPP [cytoplasm] ⇌ PRPP [mitochondrion]

821. pyrophosphate transport
   diphosphate [cytoplasm] ⇌ diphosphate [mitochondrion]

822. riboflavin transport
   riboflavin [extracellular] → riboflavin [cytoplasm]
   Genes: A0A0L8RC69_SACEU or A0A0L8RHI0_SACEU

823. ribose transporter
   D-ribose [extracellular] → D-ribose [cytoplasm]
   Genes: Saccharomyces_eubayanus@Seq_1250 or A0A0L8REI9_SACEU or Saccharomyces_eubayanus@Seq_1544 or A0A0L8RKY6_SACEU or A0A0L8RJZ8_SACEU or A0A0L8RJZ8_SACEU or Saccharomyces_eubayanus@Seq_2475 or A0A0L8RIK4_SACEU or A0A0L8RPF3_SACEU or A0A0L8RDZ5_SACEU or A0A0L8RPF3_SACEU or A0A0L8RIA4_SACEU or Saccharomyces_eubayanus@Seq_3765 or Saccharomyces_eubayanus@Seq_4101

824. squalene transport
   squalene [cytoplasm] ⇌ squalene [endoplasmic reticulum]

825. squalene-2,3-epoxide transport
   (S)-2,3-epoxysqualene [endoplasmic reticulum] ⇌ (S)-2,3-epoxysqualene [cytoplasm]

826. thiamin phosphatase
   H2O + TMP → phosphate + thiamine  (cytoplasm)
   Genes: Saccharomyces_eubayanus@Seq_1556 or A0A0L8RLW3_SACEU or A0A0L8RB88_SACEU or A0A0L8RB88_SACEU

827. thiamine-phosphate kinase
   ATP + TMP → ADP + TDP  (cytoplasm)

828. thiamine diphosphate transport
   TDP [cytoplasm] → TDP [mitochondrion]
   Genes: A0A0L8RJA4_SACEU

829. thymidine transport
   thymidine [extracellular] ⇌ thymidine [cytoplasm]

830. thymidine kinase (ATP:thymidine)
   ATP + thymidine → ADP + dTMP + H+  (cytoplasm)

831. trehalose vacuolar transport
   trehalose [cytoplasm] ⇌ trehalose [vacuole]

832. tryptophol transport
   tryptophol [cytoplasm] ⇌ tryptophol [extracellular]

833. tryptophol transport
   tryptophol [cytoplasm] ⇌ tryptophol [mitochondrion]

834. water diffusion
   H2O [cytoplasm] ⇌ H2O [endoplasmic reticulum]
   Genes: A0A0L8RE80_SACEU or A0A0L8RE80_SACEU

835. water diffusion
   H2O [cytoplasm] ⇌ H2O [Golgi]

836. water diffusion
   H2O [cytoplasm] ⇌ H2O [mitochondrion]

837. water diffusion
   H2O [cytoplasm] ⇌ H2O [nucleus]

838. water diffusion
   H2O [cytoplasm] ⇌ H2O [peroxisome]

839. water diffusion
   H2O [cytoplasm] ⇌ H2O [vacuole]

840. xanthine transport
   9H-xanthine [extracellular] ⇌ 9H-xanthine [cytoplasm]

841. xanthine phosphoribosyltransferase, EC 2.4.2.-
   9H-xanthine + PRPP → diphosphate + xanthosine-5-phosphate  (cytoplasm)
   Genes: A0A0L8RH90_SACEU

842. xanthosine transport
   xanthosine [extracellular] → xanthosine [cytoplasm]

843. coenzyme A: cytoplasm to LP
   coenzyme A [cytoplasm] ⇌ coenzyme A [lipid particle]

844. proton leak
   H+ [cytoplasm] → H+ [mitochondrion]

845. 14-demethyllanosterol transport
   14-demethyllanosterol [extracellular] ⇌ 14-demethyllanosterol [cytoplasm]

846. octanoate (n-C8:0) transport
   octanoate [extracellular] ⇌ octanoate [cytoplasm]

847. fatty acid transport
   octanoate [cytoplasm] ⇌ octanoate [peroxisome]

848. decanoate (n-C10:0) transport
   decanoate [extracellular] ⇌ decanoate [cytoplasm]

849. fatty acid transport
   decanoate [cytoplasm] ⇌ decanoate [peroxisome]

850. laurate (n-C12:0) transport
   laurate [extracellular] ⇌ laurate [cytoplasm]

851. fatty acid transport
   laurate [cytoplasm] ⇌ laurate [peroxisome]
   Genes: A0A0L8RFD6_SACEU and A0A0L8RAG0_SACEU

852. laurate transport, cytoplasm-ER membrane
   laurate [cytoplasm] ⇌ laurate [endoplasmic reticulum membrane]

853. laurate transport, ER membrane-lipid particle
   laurate [endoplasmic reticulum membrane] ⇌ laurate [lipid particle]

854. butyrate (n-C4:0) transport
   butyrate [extracellular] ⇌ butyrate [cytoplasm]
   Genes: A0A0L8RCH2_SACEU or A0A0L8RH59_SACEU

855. butyrate (n-C4:0) transport, cytoplasm-peroxisome
   butyrate [cytoplasm] ⇌ butyrate [peroxisome]

856. hexanoate (n-C6:0) transport
   hexanoate [extracellular] ⇌ hexanoate [cytoplasm]
   Genes: A0A0L8RCH2_SACEU or A0A0L8RH59_SACEU

857. hexanoate (n-C6:0) transport, cytoplasm-peroxisome
   hexanoate [cytoplasm] ⇌ hexanoate [peroxisome]

858. octadecenoate (n-C18:1) transport
   oleate [extracellular] ⇌ oleate [cytoplasm]

859. oleate [cytoplasm] SLIME rxn
   oleate → 0.281459 fatty acid backbone + 0.282467 C18:1 chain  (cytoplasm)
   Note: NOTES: pseudo-reaction part of the SLIMEr formalism (PR #112); units in mg/gDWh

860. octadecenoate (n-C18:1) transport, cytoplasm-peroxisome
   oleate [cytoplasm] ⇌ oleate [peroxisome]
   Genes: A0A0L8RFD6_SACEU and A0A0L8RAG0_SACEU

861. oleate transport, cytoplasm-ER membrane
   oleate [cytoplasm] ⇌ oleate [endoplasmic reticulum membrane]

862. octadecenoate (n-C18:1) transport, cytoplasm-lipid particle
   oleate [cytoplasm] ⇌ oleate [lipid particle]

863. oleate transport, cell envelope-cytoplasm
   oleate [cell envelope] ⇌ oleate [cytoplasm]

864. oleate transport
   oleate [cytoplasm] ⇌ oleate [mitochondrion]
   Note: NOTES: added after Gapfilling (PR #185); MNXR99110

865. malonyl-CoA transport, cytoplasm-ER membrane
   malonyl-CoA [cytoplasm] ⇌ malonyl-CoA [endoplasmic reticulum membrane]

866. lauroyl-CoA transport, cytoplasm-ER membrane
   lauroyl-CoA [cytoplasm] ⇌ lauroyl-CoA [endoplasmic reticulum membrane]

867. myristoyl-CoA transport, cytoplasm-ER membrane
   myristoyl-CoA [cytoplasm] ⇌ myristoyl-CoA [endoplasmic reticulum membrane]

868. palmitoyl-CoA transport, cytoplasm-ER membrane
   palmitoyl-CoA [cytoplasm] ⇌ palmitoyl-CoA [endoplasmic reticulum membrane]

869. palmitoleoyl-CoA transport, cytoplasm-ER membrane
   palmitoleoyl-CoA(4-) [cytoplasm] ⇌ palmitoleoyl-CoA(4-) [endoplasmic reticulum membrane]

870. stearoyl-CoA transport, cytoplasm-ER membrane
   stearoyl-CoA [cytoplasm] ⇌ stearoyl-CoA [endoplasmic reticulum membrane]

871. oleoyl-CoA transport, cytoplasm-ER membrane
   oleoyl-CoA [cytoplasm] ⇌ oleoyl-CoA [endoplasmic reticulum membrane]

872. H+ transport, cytoplasm-ER membrane
   H+ [cytoplasm] ⇌ H+ [endoplasmic reticulum membrane]

873. H2O transport, cytoplasm-ER membrane
   H2O [cytoplasm] ⇌ H2O [endoplasmic reticulum membrane]
   Genes: A0A0L8RE80_SACEU or A0A0L8RE80_SACEU

874. CO2 transport, cytoplasm-ER membrane
   carbon dioxide [cytoplasm] ⇌ carbon dioxide [endoplasmic reticulum membrane]

875. coenzyme A transport, cytoplasm-ER membrane
   coenzyme A [cytoplasm] ⇌ coenzyme A [endoplasmic reticulum membrane]

876. NADPH transport, cytoplasm-ER membrane
   NADPH [cytoplasm] ⇌ NADPH [endoplasmic reticulum membrane]

877. O2 transport, cytoplasm-ER membrane
   oxygen [cytoplasm] ⇌ oxygen [endoplasmic reticulum membrane]

878. NADH transport, cytoplasm-ER membrane
   NADH [cytoplasm] ⇌ NADH [endoplasmic reticulum membrane]

879. NAD transport, cytoplasm-ER membrane
   NAD [cytoplasm] ⇌ NAD [endoplasmic reticulum membrane]

880. glycerol 3-phosphate transport, cytoplasm-ER membrane
   glycerol 3-phosphate [cytoplasm] ⇌ glycerol 3-phosphate [endoplasmic reticulum membrane]

881. diphosphate transport, cytoplasm-ER membrane
   diphosphate [cytoplasm] ⇌ diphosphate [endoplasmic reticulum membrane]

882. phosphate transport, cytoplasm-ER membrane
   phosphate [cytoplasm] ⇌ phosphate [endoplasmic reticulum membrane]

883. CTP transport, cytoplasm-ER membrane
   CTP [cytoplasm] ⇌ CTP [endoplasmic reticulum membrane]

884. CMP transport, cytoplasm-ER membrane
   CMP [cytoplasm] ⇌ CMP [endoplasmic reticulum membrane]

885. CDP-ethanolamine transport, cytoplasm-ER membrane
   CDP-ethanolamine [cytoplasm] ⇌ CDP-ethanolamine [endoplasmic reticulum membrane]

886. CDP-choline transport, cytoplasm-ER membrane
   CDP-choline [cytoplasm] ⇌ CDP-choline [endoplasmic reticulum membrane]

887. ATP transport, cytoplasm-ER membrane
   ATP [cytoplasm] ⇌ ATP [endoplasmic reticulum membrane]

888. AMP transport, cytoplasm-ER membrane
   AMP [cytoplasm] ⇌ AMP [endoplasmic reticulum membrane]

889. 1-phosphatidyl-1D-myo-inositol (1-16:0, 2-16:1) transport, cytoplasm-ER membrane
   1-phosphatidyl-1D-myo-inositol (1-16:0, 2-16:1) [cytoplasm] ⇌ 1-phosphatidyl-1D-myo-inositol (1-16:0, 2-16:1) [endoplasmic reticulum membrane]

890. 1-phosphatidyl-1D-myo-inositol (1-16:0, 2-16:1) transport, ER membrane-Golgi membrane
   1-phosphatidyl-1D-myo-inositol (1-16:0, 2-16:1) [endoplasmic reticulum membrane] ⇌ 1-phosphatidyl-1D-myo-inositol (1-16:0, 2-16:1) [Golgi membrane]

891. inositolphosphotransferase (PI (1-16:0, 2-16:1) MIPC-A (C24)), EC 2.-.-.-
   mannosylinositol phosphorylceramide A (C24) [Golgi] + 1-phosphatidyl-1D-myo-inositol (1-16:0, 2-16:1) [Golgi membrane] → inositol phosphomannosylinositol phosphoceramide A (C24) [Golgi] + diglyceride (1-16:0, 2-16:1) [Golgi membrane]
   Genes: A0A0L8RN89_SACEU

892. inositol phosphomannosylinositol phosphoceramide A (C24) [Golgi] SLIME rxn
   inositol phosphomannosylinositol phosphoceramide A (C24) [Golgi] → 1.29853 inositol phosphomannosylinositol phosphoceramide backbone [Golgi] + 0.284483 C18:0 chain [cytoplasm] + 0.368644 C24:0 chain [cytoplasm]
   Note: NOTES: pseudo-reaction part of the SLIMEr formalism (PR #112); units in mg/gDWh

893. inositol phosphomannosylinositol phosphoceramide transport
   inositol phosphomannosylinositol phosphoceramide backbone [Golgi] → inositol phosphomannosylinositol phosphoceramide backbone [cytoplasm]
   Note: NOTES: pseudo-reaction part of the SLIMEr formalism (PR #112); units in mg/gDWh

894. M(IP)2C transport
   inositol phosphomannosylinositol phosphoceramide A (C24) [Golgi] ⇌ inositol phosphomannosylinositol phosphoceramide A (C24) [endoplasmic reticulum]

895. inositolphosphotransferase (PI (1-16:0, 2-16:1) MIPC-A (C26)), EC 2.-.-.-
   mannosylinositol phosphorylceramide A (C26) [Golgi] + 1-phosphatidyl-1D-myo-inositol (1-16:0, 2-16:1) [Golgi membrane] → inositol phosphomannosylinositol phosphoceramide A (C26) [Golgi] + diglyceride (1-16:0, 2-16:1) [Golgi membrane]
   Genes: A0A0L8RN89_SACEU

896. inositol phosphomannosylinositol phosphoceramide A (C26) [Golgi] SLIME rxn
   inositol phosphomannosylinositol phosphoceramide A (C26) [Golgi] → 1.32658 inositol phosphomannosylinositol phosphoceramide backbone [Golgi] + 0.284483 C18:0 chain [cytoplasm] + 0.396698 C26:0 chain [cytoplasm]
   Note: NOTES: pseudo-reaction part of the SLIMEr formalism (PR #112); units in mg/gDWh

897. M(IP)2C transport
   inositol phosphomannosylinositol phosphoceramide A (C26) [Golgi] ⇌ inositol phosphomannosylinositol phosphoceramide A (C26) [endoplasmic reticulum]

898. inositolphosphotransferase (PI (1-16:0, 2-16:1) MIPC-B' (C24)), EC 2.-.-.-
   mannosylinositol phosphorylceramide B' (C24) [Golgi] + 1-phosphatidyl-1D-myo-inositol (1-16:0, 2-16:1) [Golgi membrane] → inositol phosphomannosylinositol phosphoceramide B' (C24) [Golgi] + diglyceride (1-16:0, 2-16:1) [Golgi membrane]
   Genes: A0A0L8RN89_SACEU

899. inositol phosphomannosylinositol phosphoceramide B' (C24) [Golgi] SLIME rxn
   inositol phosphomannosylinositol phosphoceramide B' (C24) [Golgi] → 1.31453 inositol phosphomannosylinositol phosphoceramide backbone [Golgi] + 0.284483 C18:0 chain [cytoplasm] + 0.368644 C24:0 chain [cytoplasm]
   Note: NOTES: pseudo-reaction part of the SLIMEr formalism (PR #112); units in mg/gDWh

900. M(IP)2C transport
   inositol phosphomannosylinositol phosphoceramide B' (C24) [Golgi] ⇌ inositol phosphomannosylinositol phosphoceramide B' (C24) [endoplasmic reticulum]

901. inositolphosphotransferase (PI (1-16:0, 2-16:1) MIPC-B' (C26)), EC 2.-.-.-
   mannosylinositol phosphorylceramide B' (C26) [Golgi] + 1-phosphatidyl-1D-myo-inositol (1-16:0, 2-16:1) [Golgi membrane] → inositol phosphomannosylinositol phosphoceramide B' (C26) [Golgi] + diglyceride (1-16:0, 2-16:1) [Golgi membrane]
   Genes: A0A0L8RN89_SACEU

902. inositol phosphomannosylinositol phosphoceramide B' (C26) [Golgi] SLIME rxn
   inositol phosphomannosylinositol phosphoceramide B' (C26) [Golgi] → 1.34258 inositol phosphomannosylinositol phosphoceramide backbone [Golgi] + 0.284483 C18:0 chain [cytoplasm] + 0.396698 C26:0 chain [cytoplasm]
   Note: NOTES: pseudo-reaction part of the SLIMEr formalism (PR #112); units in mg/gDWh

903. M(IP)2C transport
   inositol phosphomannosylinositol phosphoceramide B' (C26) [Golgi] ⇌ inositol phosphomannosylinositol phosphoceramide B' (C26) [endoplasmic reticulum]

904. inositolphosphotransferase (PI (1-16:0, 2-16:1) MIPC-B (C24)), EC 2.-.-.-
   mannosylinositol phosphorylceramide B (C24) [Golgi] + 1-phosphatidyl-1D-myo-inositol (1-16:0, 2-16:1) [Golgi membrane] → inositol phosphomannosylinositol phosphoceramide B (C24) [Golgi] + diglyceride (1-16:0, 2-16:1) [Golgi membrane]
   Genes: A0A0L8RN89_SACEU

905. inositol phosphomannosylinositol phosphoceramide B (C24) [Golgi] SLIME rxn
   inositol phosphomannosylinositol phosphoceramide B (C24) [Golgi] → 1.31453 inositol phosphomannosylinositol phosphoceramide backbone [Golgi] + 0.284483 C18:0 chain [cytoplasm] + 0.368644 C24:0 chain [cytoplasm]
   Note: NOTES: pseudo-reaction part of the SLIMEr formalism (PR #112); units in mg/gDWh

906. M(IP)2C transport
   inositol phosphomannosylinositol phosphoceramide B (C24) [Golgi] ⇌ inositol phosphomannosylinositol phosphoceramide B (C24) [endoplasmic reticulum]

907. inositolphosphotransferase (PI (1-16:0, 2-16:1) MIPC-B (C26)), EC 2.-.-.-
   mannosylinositol phosphorylceramide B (C26) [Golgi] + 1-phosphatidyl-1D-myo-inositol (1-16:0, 2-16:1) [Golgi membrane] → inositol phosphomannosylinositol phosphoceramide B (C26) [Golgi] + diglyceride (1-16:0, 2-16:1) [Golgi membrane]
   Genes: A0A0L8RN89_SACEU

908. inositol phosphomannosylinositol phosphoceramide B (C26) [Golgi] SLIME rxn
   inositol phosphomannosylinositol phosphoceramide B (C26) [Golgi] → 1.34258 inositol phosphomannosylinositol phosphoceramide backbone [Golgi] + 0.284483 C18:0 chain [cytoplasm] + 0.396698 C26:0 chain [cytoplasm]
   Note: NOTES: pseudo-reaction part of the SLIMEr formalism (PR #112); units in mg/gDWh

909. M(IP)2C transport
   inositol phosphomannosylinositol phosphoceramide B (C26) [Golgi] ⇌ inositol phosphomannosylinositol phosphoceramide B (C26) [endoplasmic reticulum]

910. inositolphosphotransferase (PI (1-16:0, 2-16:1) MIPC-C (C24)), EC 2.-.-.-
   mannosylinositol phosphorylceramide C (C24) [Golgi] + 1-phosphatidyl-1D-myo-inositol (1-16:0, 2-16:1) [Golgi membrane] → inositol phosphomannosylinositol phosphoceramide C (C24) [Golgi] + diglyceride (1-16:0, 2-16:1) [Golgi membrane]
   Genes: A0A0L8RN89_SACEU

911. inositol phosphomannosylinositol phosphoceramide C (C24) [Golgi] SLIME rxn
   inositol phosphomannosylinositol phosphoceramide C (C24) [Golgi] → 1.33053 inositol phosphomannosylinositol phosphoceramide backbone [Golgi] + 0.284483 C18:0 chain [cytoplasm] + 0.368644 C24:0 chain [cytoplasm]
   Note: NOTES: pseudo-reaction part of the SLIMEr formalism (PR #112); units in mg/gDWh

912. M(IP)2C transport
   inositol phosphomannosylinositol phosphoceramide C (C24) [Golgi] ⇌ inositol phosphomannosylinositol phosphoceramide C (C24) [endoplasmic reticulum]

913. inositolphosphotransferase (PI (1-16:0, 2-16:1) MIPC-C (C26)), EC 2.-.-.-
   mannosylinositol phosphorylceramide C (C26) [Golgi] + 1-phosphatidyl-1D-myo-inositol (1-16:0, 2-16:1) [Golgi membrane] → inositol phosphomannosylinositol phosphoceramide C (C26) [Golgi] + diglyceride (1-16:0, 2-16:1) [Golgi membrane]
   Genes: A0A0L8RN89_SACEU

914. inositol phosphomannosylinositol phosphoceramide C (C26) [Golgi] SLIME rxn
   inositol phosphomannosylinositol phosphoceramide C (C26) [Golgi] → 1.35858 inositol phosphomannosylinositol phosphoceramide backbone [Golgi] + 0.284483 C18:0 chain [cytoplasm] + 0.396698 C26:0 chain [cytoplasm]
   Note: NOTES: pseudo-reaction part of the SLIMEr formalism (PR #112); units in mg/gDWh

915. M(IP)2C transport
   inositol phosphomannosylinositol phosphoceramide C (C26) [Golgi] ⇌ inositol phosphomannosylinositol phosphoceramide C (C26) [endoplasmic reticulum]

916. inositolphosphotransferase (PI (1-16:0, 2-16:1) MIPC-D (C24)), EC 2.-.-.-
   mannosylinositol phosphorylceramide D (C24) [Golgi] + 1-phosphatidyl-1D-myo-inositol (1-16:0, 2-16:1) [Golgi membrane] → inositol phosphomannosylinositol phosphoceramide D (C24) [Golgi] + diglyceride (1-16:0, 2-16:1) [Golgi membrane]
   Genes: A0A0L8RN89_SACEU

917. inositol phosphomannosylinositol phosphoceramide D (C24) [Golgi] SLIME rxn
   inositol phosphomannosylinositol phosphoceramide D (C24) [Golgi] → 1.34653 inositol phosphomannosylinositol phosphoceramide backbone [Golgi] + 0.284483 C18:0 chain [cytoplasm] + 0.368644 C24:0 chain [cytoplasm]
   Note: NOTES: pseudo-reaction part of the SLIMEr formalism (PR #112); units in mg/gDWh

918. M(IP)2C transport
   inositol phosphomannosylinositol phosphoceramide D (C24) [Golgi] ⇌ inositol phosphomannosylinositol phosphoceramide D (C24) [endoplasmic reticulum]

919. inositolphosphotransferase (PI (1-16:0, 2-16:1) MIPC-D (C26)), EC 2.-.-.-
   mannosylinositol phosphorylceramide D (C26) [Golgi] + 1-phosphatidyl-1D-myo-inositol (1-16:0, 2-16:1) [Golgi membrane] → inositol phosphomannosylinositol phosphoceramide D (C26) [Golgi] + diglyceride (1-16:0, 2-16:1) [Golgi membrane]
   Genes: A0A0L8RN89_SACEU

920. inositol phosphomannosylinositol phosphoceramide D (C26) [Golgi] SLIME rxn
   inositol phosphomannosylinositol phosphoceramide D (C26) [Golgi] → 1.37458 inositol phosphomannosylinositol phosphoceramide backbone [Golgi] + 0.284483 C18:0 chain [cytoplasm] + 0.396698 C26:0 chain [cytoplasm]
   Note: NOTES: pseudo-reaction part of the SLIMEr formalism (PR #112); units in mg/gDWh

921. M(IP)2C transport
   inositol phosphomannosylinositol phosphoceramide D (C26) [Golgi] ⇌ inositol phosphomannosylinositol phosphoceramide D (C26) [endoplasmic reticulum]

922. IPC synthase (PI (1-16:0, 2-16:1) ceramide-1 (C24)), EC 2.-.-.-
   ceramide-1 (C24) [Golgi] + 1-phosphatidyl-1D-myo-inositol (1-16:0, 2-16:1) [Golgi membrane] → inositol-P-ceramide A (C24) [Golgi] + diglyceride (1-16:0, 2-16:1) [Golgi membrane]
   Genes: A0A0L8RPH3_SACEU and A0A0L8RFW3_SACEU

923. inositol-P-ceramide A (C24) [Golgi] SLIME rxn
   inositol-P-ceramide A (C24) [Golgi] → 0.894264 inositol-P-ceramide backbone [Golgi] + 0.284483 C18:0 chain [cytoplasm] + 0.368644 C24:0 chain [cytoplasm]
   Note: NOTES: pseudo-reaction part of the SLIMEr formalism (PR #112); units in mg/gDWh

924. IPC transport
   inositol-P-ceramide A (C24) [Golgi] ⇌ inositol-P-ceramide A (C24) [endoplasmic reticulum]

925. IPC synthase (PI (1-16:0, 2-16:1) ceramide-1 (C26)), EC 2.-.-.-
   ceramide-1 (C26) [Golgi] + 1-phosphatidyl-1D-myo-inositol (1-16:0, 2-16:1) [Golgi membrane] → inositol-P-ceramide A (C26) [Golgi] + diglyceride (1-16:0, 2-16:1) [Golgi membrane]
   Genes: A0A0L8RPH3_SACEU and A0A0L8RFW3_SACEU

926. inositol-P-ceramide A (C26) [Golgi] SLIME rxn
   inositol-P-ceramide A (C26) [Golgi] → 0.922318 inositol-P-ceramide backbone [Golgi] + 0.284483 C18:0 chain [cytoplasm] + 0.396698 C26:0 chain [cytoplasm]
   Note: NOTES: pseudo-reaction part of the SLIMEr formalism (PR #112); units in mg/gDWh

927. IPC transport
   inositol-P-ceramide A (C26) [Golgi] ⇌ inositol-P-ceramide A (C26) [endoplasmic reticulum]

928. IPC synthase (PI (1-16:0, 2-16:1) ceramide-2 (C24)), EC 2.-.-.-
   ceramide-2 (C24) [Golgi] + 1-phosphatidyl-1D-myo-inositol (1-16:0, 2-16:1) [Golgi membrane] → inositol-P-ceramide B (C24) [Golgi] + diglyceride (1-16:0, 2-16:1) [Golgi membrane]
   Genes: A0A0L8RPH3_SACEU and A0A0L8RFW3_SACEU

929. inositol-P-ceramide B (C24) [Golgi] SLIME rxn
   inositol-P-ceramide B (C24) [Golgi] → 0.910264 inositol-P-ceramide backbone [Golgi] + 0.284483 C18:0 chain [cytoplasm] + 0.368644 C24:0 chain [cytoplasm]
   Note: NOTES: pseudo-reaction part of the SLIMEr formalism (PR #112); units in mg/gDWh

930. IPC transport
   inositol-P-ceramide B (C24) [Golgi] ⇌ inositol-P-ceramide B (C24) [endoplasmic reticulum]

931. IPC synthase (PI (1-16:0, 2-16:1) ceramide-2 (C26)), EC 2.-.-.-
   ceramide-2 (C26) [Golgi] + 1-phosphatidyl-1D-myo-inositol (1-16:0, 2-16:1) [Golgi membrane] → inositol-P-ceramide B (C26) [Golgi] + diglyceride (1-16:0, 2-16:1) [Golgi membrane]
   Genes: A0A0L8RPH3_SACEU and A0A0L8RFW3_SACEU

932. inositol-P-ceramide B (C26) [Golgi] SLIME rxn
   inositol-P-ceramide B (C26) [Golgi] → 0.938317 inositol-P-ceramide backbone [Golgi] + 0.284483 C18:0 chain [cytoplasm] + 0.396698 C26:0 chain [cytoplasm]
   Note: NOTES: pseudo-reaction part of the SLIMEr formalism (PR #112); units in mg/gDWh

933. IPC transport
   inositol-P-ceramide B (C26) [Golgi] ⇌ inositol-P-ceramide B (C26) [endoplasmic reticulum]

934. IPC synthase (PI (1-16:0, 2-16:1) ceramide-4 (C24)), EC 2.-.-.-
   ceramide-4 (C24) [Golgi] + 1-phosphatidyl-1D-myo-inositol (1-16:0, 2-16:1) [Golgi membrane] → inositol-P-ceramide D (C24) [Golgi] + diglyceride (1-16:0, 2-16:1) [Golgi membrane]
   Genes: A0A0L8RPH3_SACEU and A0A0L8RFW3_SACEU

935. inositol-P-ceramide D (C24) [Golgi] SLIME rxn
   inositol-P-ceramide D (C24) [Golgi] → 0.942262 inositol-P-ceramide backbone [Golgi] + 0.284483 C18:0 chain [cytoplasm] + 0.368644 C24:0 chain [cytoplasm]
   Note: NOTES: pseudo-reaction part of the SLIMEr formalism (PR #112); units in mg/gDWh

936. IPC transport
   inositol-P-ceramide D (C24) [Golgi] ⇌ inositol-P-ceramide D (C24) [endoplasmic reticulum]

937. IPC synthase (PI (1-16:0, 2-16:1) ceramide-4 (C26)), EC 2.-.-.-
   ceramide-4 (C26) [Golgi] + 1-phosphatidyl-1D-myo-inositol (1-16:0, 2-16:1) [Golgi membrane] → inositol-P-ceramide D (C26) [Golgi] + diglyceride (1-16:0, 2-16:1) [Golgi membrane]
   Genes: A0A0L8RPH3_SACEU and A0A0L8RFW3_SACEU

938. inositol-P-ceramide D (C26) [Golgi] SLIME rxn
   inositol-P-ceramide D (C26) [Golgi] → 0.970316 inositol-P-ceramide backbone [Golgi] + 0.284483 C18:0 chain [cytoplasm] + 0.396698 C26:0 chain [cytoplasm]
   Note: NOTES: pseudo-reaction part of the SLIMEr formalism (PR #112); units in mg/gDWh

939. IPC transport
   inositol-P-ceramide D (C26) [Golgi] ⇌ inositol-P-ceramide D (C26) [endoplasmic reticulum]

940. 1-phosphatidyl-1D-myo-inositol (1-16:0, 2-16:1) transport, ER membrane-vacuolar membrane
   1-phosphatidyl-1D-myo-inositol (1-16:0, 2-16:1) [endoplasmic reticulum membrane] ⇌ 1-phosphatidyl-1D-myo-inositol (1-16:0, 2-16:1) [vacuolar membrane]

941. 1-phosphatidyl-1D-myo-inositol (1-16:0, 2-16:1) transport, ER membrane-cell envelope
   1-phosphatidyl-1D-myo-inositol (1-16:0, 2-16:1) [endoplasmic reticulum membrane] ⇌ 1-phosphatidyl-1D-myo-inositol (1-16:0, 2-16:1) [cell envelope]

942. 1-phosphatidyl-1D-myo-inositol (1-16:0, 2-16:1) transport, ER membrane-nucleus
   1-phosphatidyl-1D-myo-inositol (1-16:0, 2-16:1) [endoplasmic reticulum membrane] ⇌ 1-phosphatidyl-1D-myo-inositol (1-16:0, 2-16:1) [nucleus]

943. 1-phosphatidyl-1D-myo-inositol (1-16:1, 2-16:1) transport, cytoplasm-ER membrane
   1-phosphatidyl-1D-myo-inositol (1-16:1, 2-16:1) [cytoplasm] ⇌ 1-phosphatidyl-1D-myo-inositol (1-16:1, 2-16:1) [endoplasmic reticulum membrane]

944. 1-phosphatidyl-1D-myo-inositol (1-16:1, 2-16:1) transport, ER membrane-Golgi membrane
   1-phosphatidyl-1D-myo-inositol (1-16:1, 2-16:1) [endoplasmic reticulum membrane] ⇌ 1-phosphatidyl-1D-myo-inositol (1-16:1, 2-16:1) [Golgi membrane]

945. inositolphosphotransferase (PI (1-16:1, 2-16:1) MIPC-A (C24)), EC 2.-.-.-
   mannosylinositol phosphorylceramide A (C24) [Golgi] + 1-phosphatidyl-1D-myo-inositol (1-16:1, 2-16:1) [Golgi membrane] → inositol phosphomannosylinositol phosphoceramide A (C24) [Golgi] + diglyceride (1-16:1, 2-16:1) [Golgi membrane]
   Genes: A0A0L8RN89_SACEU

946. inositolphosphotransferase (PI (1-16:1, 2-16:1) MIPC-A (C26)), EC 2.-.-.-
   mannosylinositol phosphorylceramide A (C26) [Golgi] + 1-phosphatidyl-1D-myo-inositol (1-16:1, 2-16:1) [Golgi membrane] → inositol phosphomannosylinositol phosphoceramide A (C26) [Golgi] + diglyceride (1-16:1, 2-16:1) [Golgi membrane]
   Genes: A0A0L8RN89_SACEU

947. inositolphosphotransferase (PI (1-16:1, 2-16:1) MIPC-B' (C24)), EC 2.-.-.-
   mannosylinositol phosphorylceramide B' (C24) [Golgi] + 1-phosphatidyl-1D-myo-inositol (1-16:1, 2-16:1) [Golgi membrane] → inositol phosphomannosylinositol phosphoceramide B' (C24) [Golgi] + diglyceride (1-16:1, 2-16:1) [Golgi membrane]
   Genes: A0A0L8RN89_SACEU

948. inositolphosphotransferase (PI (1-16:1, 2-16:1) MIPC-B' (C26)), EC 2.-.-.-
   mannosylinositol phosphorylceramide B' (C26) [Golgi] + 1-phosphatidyl-1D-myo-inositol (1-16:1, 2-16:1) [Golgi membrane] → inositol phosphomannosylinositol phosphoceramide B' (C26) [Golgi] + diglyceride (1-16:1, 2-16:1) [Golgi membrane]
   Genes: A0A0L8RN89_SACEU

949. inositolphosphotransferase (PI (1-16:1, 2-16:1) MIPC-B (C24)), EC 2.-.-.-
   mannosylinositol phosphorylceramide B (C24) [Golgi] + 1-phosphatidyl-1D-myo-inositol (1-16:1, 2-16:1) [Golgi membrane] → inositol phosphomannosylinositol phosphoceramide B (C24) [Golgi] + diglyceride (1-16:1, 2-16:1) [Golgi membrane]
   Genes: A0A0L8RN89_SACEU

950. inositolphosphotransferase (PI (1-16:1, 2-16:1) MIPC-B (C26)), EC 2.-.-.-
   mannosylinositol phosphorylceramide B (C26) [Golgi] + 1-phosphatidyl-1D-myo-inositol (1-16:1, 2-16:1) [Golgi membrane] → inositol phosphomannosylinositol phosphoceramide B (C26) [Golgi] + diglyceride (1-16:1, 2-16:1) [Golgi membrane]
   Genes: A0A0L8RN89_SACEU